Organism: Hoeflea marina. Proteins placed by automatic annotation (unreviewed entries).

Member: glycine hydroxymethyltransferase (EC 2.1.2.1); D-alanine 2-hydroxymethyltransferase (EC 2.1.2.7). Genes: glyA (DFR52_10199, A0A317PQF1)
  (6R)-5,10-methylene-5,6,7,8-tetrahydrofolate + glycine + H2O = (6S)-5,6,7,8-tetrahydrofolate + L-serine [RHEA:15481]
  (6R)-5,10-methylene-5,6,7,8-tetrahydrofolate + D-alanine + H2O = 2-methylserine + (6S)-5,6,7,8-tetrahydrofolate [RHEA:10064]
Member: methylenetetrahydrofolate reductase (NADH) (EC 1.5.1.54); methylenetetrahydrofolate reductase [NAD(P)H] (EC 1.5.1.20). Genes: DFR52_11319 (A0A317PHG5), DFR52_104300 (A0A317PK99)
  (6S)-5-methyl-5,6,7,8-tetrahydrofolate + NAD(+) = (6R)-5,10-methylene-5,6,7,8-tetrahydrofolate + NADH + H(+) [RHEA:19821]
Member: formate--tetrahydrofolate ligase (EC 6.3.4.3). Genes: fhs (DFR52_10666, A0A317PHM9)
  (6S)-5,6,7,8-tetrahydrofolate + formate + ATP = (6R)-10-formyltetrahydrofolate + ADP + phosphate [RHEA:20221]
Member: methenyltetrahydrofolate cyclohydrolase (EC 3.5.4.9); methylenetetrahydrofolate dehydrogenase (NADP(+)) (EC 1.5.1.5). Genes: folD (DFR52_11423, A0A317PC49)
  (6R)-5,10-methenyltetrahydrofolate + H2O = (6R)-10-formyltetrahydrofolate + H(+) [RHEA:23700]
  (6R)-5,10-methylene-5,6,7,8-tetrahydrofolate + NADP(+) = (6R)-5,10-methenyltetrahydrofolate + NADPH [RHEA:22812]

Pathway: tetrahydrofolate interconversion (one-carbon metabolism) in Hoeflea marina.
